Organism: Lacimicrobium alkaliphilum YelD216, genome GCF_001466725.1 (Gammaproteobacteria); 2 of 2 orthologous groups of one pathway present.

- AdhE, Succinate-semialdehyde dehydrogenase (COG1012; EC 1.2.1.16): AT746_RS00695 (WP_062475011.1, 483 aa), AT746_RS00800 (WP_062475076.1, 486 aa), AT746_RS01255 (WP_062475346.1, 486 aa), AT746_RS01360 (WP_156413596.1, 487 aa), AT746_RS01740 (WP_062475595.1, 509 aa), AT746_RS04310 (WP_062476914.1, 500 aa), AT746_RS07135 (WP_231731039.1, 480 aa), AT746_RS07180 (WP_062478395.1, 498 aa), AT746_RS10155 (WP_062479954.1, 496 aa), AT746_RS17195 (WP_062482929.1, 458 aa), AT746_RS17490 (WP_231730968.1, 563 aa), AT746_RS17855 (WP_062483223.1, 490 aa)
- PutA, Proline dehydrogenase (COG0506; EC 1.5.5.2): AT746_RS07000 (WP_062478303.1, 1269 aa), AT746_RS15470 (WP_062484292.1, 1054 aa)

Pathway or system: Proline degradation.
